A KEGG organism pathway
Organism: Streptococcus cristatus (Prokaryotes > Bacteria > Bacilli > Streptococcus)
The steps and any description are KEGG's general ones. This genome's genes are matched to them by orthology.

Genes:
  I872_t10704: tRNA-Met [K14230]
  I872_t10730: tRNA-Met [K14230]
  dnaK (I872_01260): molecular chaperone DnaK [K04043]
  groEL (I872_09525): chaperonin GroEL [K04077; EC 5.6.1.7]

Name of this pathway: Integrated stress response (ISR) signaling pathway - Streptococcus cristatus
KEGG pathway soi04156
Class: Cellular Processes > Cell growth and death
